Organism: Brachypodium distachyon
Source: BrachypodiumCyc table of 20230103 (computationally predicted pathway/genome database)

Reactions in order:
1. (2E,6E)-farnesyl diphosphate + 3-methylbut-3-en-1-yl diphosphate => geranylgeranyl diphosphate + diphosphate (EC 2.5.1.29)
   enzyme: geranylgeranyl diphosphate synthase, encoded by Bradi1g23510, Bradi2g08730, Bradi2g17990, Bradi2g47310, Bradi2g47610, Bradi3g51245

Genes (6): Bradi1g23510, Bradi2g08730, Bradi2g17990, Bradi2g47310, Bradi2g47610, Bradi3g51245

This is the pathway geranylgeranyl diphosphate biosynthesis

Identifier: PWY-5120
Synonyms: GGPP biosynthesis
Pathway class: Geranylgeranyl Diphosphate Biosynthesis
Part of: superpathway of phylloquinol biosynthesis; superpathway of geranylgeranyldiphosphate biosynthesis I (via mevalonate); superpathway of geranylgeranyl diphosphate biosynthesis II (via MEP)
Linked pathways: (2E,6E)-farnesyl diphosphate -> trans, trans-farnesyl diphosphate biosynthesis
Evidence in the reference record: computational

Summary (from the reference record of this pathway):
General Information: Geranylgeranyl pyrophosphate (GGPP) is a crucial compound involved in the biosynthesis of a variety of terpenoids including chlorophylls, carotenoids, tocopherols, plastoquinones, and the plant hormones gibberellin and abscisic acid [PMID 12427975]. Moreover, GGPP is also used in posttranslational modifications of proteins (geranylgeranylation) which is important for membrane adhesion as well as the function of some proteins [PMID 11500541, 16183844]. In plants, GGPP is synthesized in two compartments at least: the cytosol and plastids. In both these compartments the formation of GGPP from isopentenyl pyrophosphate (IPP) and dimethylallyl pyrophosphate (DMAPP) is achieved through the same sequence of reactions, but the origin of the IPP and DMAPP differs. In the plastid, these compounds come from the methylerythritol phosphate pathway I whereas in the cytosol, they come from the mevalonate pathway I. The metabolic fate of GGPP also differs in the two compartments. Cytosolic GGPP is primarily used for protein geranylgeranylation whereas plastidic GGPP is used as an input into many important metabolic pathways [PMID 12427975].
